MapMan bin: Protein homeostasis > autophagy > nucleation complexes > regulatory component VPS30/ATG6
Species: Trifolium pratense
Database: MapMan bin assignment (PLAZA 5.0)
Identifier: 19.3.2.2
Parent bin: Protein homeostasis > autophagy > nucleation complexes

Genes assigned to this bin (1):
- TPR.G9866
